Osmoregulated periplasmic glucan (OPG) biosynthesis in Martelella lutilitoris

Class: Glycan metabolism. Proteins placed by automatic annotation (unreviewed entries).

Other members. Genes: FF124_06645 (A0A5C4JTU4), FF124_06495 (A0A5C4JUD7)
